Organism: Nocardia uniformis. Proteins placed by automatic annotation (unreviewed entries).

Other members. Genes: HLB23_20305 (A0A849C096)

Pathway: phytoene biosynthesis (carotenoid biosynthesis) in Nocardia uniformis.
